EMBL GEMs Alkaliphilus oremlandii OhILAs: Aromatic Compounds Degradation, B Ketoadipate pathway
Organism: Alkaliphilus oremlandii OhILAs
5 reactions and 2 genes.
The model file names no subsystems; reactions are grouped by the subsystem or pathway that their identifiers have in BiGG, VMH, KEGG or MetaCyc, so a group may be only a fragment of its pathway.

1. Catechol 1,2-dioxygenase; (CATDOX), EC 1.13.11.1
   O2 + Catechol → 2 H+ + Cis,cis-Muconate  (cytosol)

2. Muconate cycloisomerase (MUCCYCI), EC 5.5.1.1
   H+ + Cis,cis-Muconate ⇌ Mucolactone  (cytosol)
   Genes: WP_012158786.1

3. Mucolactone isomerase (MUCLI), EC 5.3.3.4
   Mucolactone ⇌ 5-Oxo-4,5-dihydrofuran-2-acetate  (cytosol)

4. 3-oxoadipate enol-lactone hydrolase (OXOAEL), EC 3.1.1.24
   H2O + 5-Oxo-4,5-dihydrofuran-2-acetate → H+ + 3-Oxoadipate  (cytosol)
   Genes: WP_083757185.1

5. 3-oxoadipate CoA-transferase (3OADPCOAT), EC 2.8.3.6
   Succinyl-CoA + 3-Oxoadipate → 3-Oxoadipyl-CoA + Succinate  (cytosol)

Genes: WP_012158786.1, WP_083757185.1